N-acetylneuraminate metabolism in Paeniglutamicibacter gangotriensis Lz1y

Class: Amino-sugar metabolism. Proteins placed by automatic annotation (unreviewed entries).

Member: N-acylneuraminate cytidylyltransferase (EC 2.7.7.43). Genes: kdsC (ADIAG_00108, M7MYS4)
  an N-acylneuraminate + CTP = a CMP-N-acyl-beta-neuraminate + diphosphate [RHEA:11344]
